Organism: Rhizobium azibense. Proteins placed by automatic annotation (unreviewed entries).

Sub-pathway: glutaryl-CoA from L-lysine
Step 6 of 6: dihydrolipoyllysine-residue succinyltransferase (EC 2.3.1.61). Genes: EV130_107331 (A0A4R3RNN4)
  N(6)-[(R)-dihydrolipoyl]-L-lysyl-[protein] + succinyl-CoA = N(6)-[(R)-S(8)-succinyldihydrolipoyl]-L-lysyl-[protein] + CoA [RHEA:15213]

Pathway: L-lysine degradation via saccharopine pathway (amino-acid degradation) in Rhizobium azibense.
